Photosynthesis > photorespiration > glycerate kinase
Glycine max, MapMan bin assignment (PLAZA 5.0)

Identifier: 1.3.7
Parent bin: Photosynthesis > photorespiration

Genes assigned to this bin (2):
- LOC100806896 (D-glycerate 3-kinase, chloroplastic-like)
- LOC100820573 (D-glycerate 3-kinase, chloroplastic)
